One subsystem of AGORA2 Parabacteroides distasonis ERR1022462, a genome-scale metabolic model of Parabacteroides distasonis ERR1022462, version 2.01: 5 reactions and 9 genes.
Reactions are grouped by the subsystem they have in other AGORA2 strains.

1. Myo-Inositol 1-Phosphatase, EC 3.1.3.25
   H2O + 1D-myo-inositol 1-phosphate(2-) → myo-inositol + phosphate  (cytoplasm)
   Genes: ERR1022462.contigs.RAST.CDS.2345
   Rhea 27673; KEGG R01185; MetaNetX MNXR101570

2. inositol 2 dehydrogenase, EC 1.1.1.18
   myo-inositol + NAD+ → 2-Inosose + H+ + NADH  (cytoplasm)
   Genes: ERR1022462.contigs.RAST.CDS.2373 or ERR1022462.contigs.RAST.CDS.2205 or ERR1022462.contigs.RAST.CDS.764 or ERR1022462.contigs.RAST.CDS.2394 or ERR1022462.contigs.RAST.CDS.2370 or ERR1022462.contigs.RAST.CDS.728
   MetaNetX MNXR3109

3. 2-Inosose dehydratase, EC 4.2.1.44
   2-Inosose → D-2,3-Diketo 4-deoxy-epi-inositol + H2O  (cytoplasm)
   Genes: ERR1022462.contigs.RAST.CDS.1868 or ERR1022462.contigs.RAST.CDS.729
   MetaNetX MNXR73960

4. Myo-Inositol 3-Phosphatase, EC 3.1.3.25
   H2O + 1D-myo-inositol 3-phosphate(2-) → myo-inositol + phosphate  (cytoplasm)
   Genes: ERR1022462.contigs.RAST.CDS.2345
   Rhea 30742; KEGG R01187; MetaNetX MNXR101574

5. Myo-Inositol 4-Phosphatase, EC 3.1.3.25
   H2O + 1D-myo-inositol 4-phosphate(2-) → myo-inositol + phosphate  (cytoplasm)
   Genes: ERR1022462.contigs.RAST.CDS.2345
   Rhea 30738; KEGG R01186; MetaNetX MNXR101579

Genes: ERR1022462.contigs.RAST.CDS.1868, ERR1022462.contigs.RAST.CDS.729, ERR1022462.contigs.RAST.CDS.2373, ERR1022462.contigs.RAST.CDS.2205, ERR1022462.contigs.RAST.CDS.764, ERR1022462.contigs.RAST.CDS.2394, ERR1022462.contigs.RAST.CDS.2370, ERR1022462.contigs.RAST.CDS.728, ERR1022462.contigs.RAST.CDS.2345

Subsystem: Inositol phosphate metabolism